N(7)-methylguanine-tRNA biosynthesis in Pseudolactococcus plantarum

Class: tRNA modification. Proteins placed by automatic annotation (unreviewed entries).

Member: tRNA (guanine(46)-N(7))-methyltransferase (EC 2.1.1.33). Genes: trmB (RU87_GL000964, A0A2A5S2N9)
  guanosine(46) in tRNA + S-adenosyl-L-methionine = N(7)-methylguanosine(46) in tRNA + S-adenosyl-L-homocysteine [RHEA:42708]
